EMBL GEMs Lyngbya aestuarii BL J: Exchange and demand reactions
Organism: Lyngbya aestuarii BL J
115 reactions.

Boundary reactions, extracellular space, both ways: D-Glucose; H2O; 1,4-alpha-D-glucan; H+; Bicarbonate; L-Leucine; 3'-AMP; 3'-cmp; 3'-GMP; 3'-UMP; 4-Aminobenzoate; 4-Hydroxybenzoate; L-Alanine; 4-Hydroxy-L-threonine; Chloride; L-Arabinose; Acetaldehyde; Acetate; Choline; Phosphate; Adenosine; Ammonium; Adenine; L-Malate; D-Alanyl-D-alanine; L-Asparagine; D-Alanine; Glycine; L-Arginine; Allantoin; Cys-Gly; N-Acetyl-D-glucosamine(anhydrous)N-Acetylmuramic acid; Fe3+; L-Lysine; Ornithine; L-Aspartate; Potassium; L-Proline; Cellobiose; Methanol; Alpha Methyl D glucoside; Beta Methylglucoside; Butanol; Butyrate (n-C4:0); Calcium; 1,5-Diaminopentane; Citrate; Magnesium; Mn2+; Co2+; Zinc; Formate; Oxalate; CO2; Cu2+; Cu+; O2; Cytidine; Diacetyl; Deoxyadenosine; Deoxycytidine; D-Serine; Deoxyuridine; Ethanolamine; Ethanol; H2; Fe2+; Formamide; D-Glucose 1-phosphate; Alpha-D-Galactose 1-phosphate; D-Galactose; Reduced glutathione; D-Glucuronate; Glycerol 3-phosphate; Glycine betaine; Glycerol; Guanine; Hydrogen sulfide; 3-hydroxycinnamic acid; Hexanesulfonate; L-Histidine; 4-Hydroxyphenylacetate; 3-(3-hydroxy-phenyl)propionate; Hypoxanthine; Taurine; L-Isoleucine; Lactose; L-Lactate; Melibiose; L-Methionine; Molybdate; Nitrous oxide; NMN; Nitrite; Nitrate; Nitric oxide; Uridine; Undecaprenyl diphosphate galactose-rhamnose-mannose-abequose-acetyl; Phthiocerol dimycocerosate A (Mtb); Propionate (n-C3:0); Putrescine; Pyruvate; Sulfate; L-Valine; Spermidine; D-Sorbitol; Sulfur; Thymidine; Toluene.
Boundary reactions, cytosol, leaves the system: 2-Octaprenyl-6-hydroxyphenol; 4-Hydroxy-benzyl alcohol; 5'-deoxyribose; Heme O; Lipoate (protein bound); Molybdate.